Organism: Pseudoramibacter alactolyticus ATCC 23263. Proteins placed by automatic annotation (unreviewed entries).

Other members. Genes: dltC (HMP0721_0884, E6MFK1), HMP0721_0885 (E6MFK2)

Pathway: lipoteichoic acid biosynthesis (cell wall biogenesis) in Pseudoramibacter alactolyticus ATCC 23263.
